# Protein modification > lipidation > Cys-linked prenylation > type-I protein prenyltransferase heterodimer > subunit beta

Organism: Avicennia marina
Source: MapMan bin assignment (PLAZA 5.0)

Genes assigned to this bin (2):
- MSTRG.301
- MSTRG.3171

Identifier: 18.3.2.1.2
Parent bin: Protein modification > lipidation > Cys-linked prenylation > type-I protein prenyltransferase heterodimer
